A KEGG organism pathway
Organism: Halarchaeum sp. CBA1220 (Prokaryotes > Archaea > Methanobacteriota > Halarchaeum)
Genes are placed on KEGG's reference pathway by orthology. The organism may not use every step.

[Reactions]
* 3-Oxopropanoate => Acetyl-CoA. 3-Oxopropanoate + CoA + NAD+ <=> Acetyl-CoA + CO2 + NADH + H+ (R00705, EC 1.2.1.18, 1.2.1.27). Catalysed by malonate-semialdehyde dehydrogenase (acetylating) / methylmalonate-semialdehyde dehydrogenase: EFA46_014085.
* 3-Oxopropanoate => Acetyl-CoA. 3-Oxopropanoate + CoA + NADP+ <=> Acetyl-CoA + CO2 + NADPH + H+ (R00706, EC 1.2.1.18). Catalysed by malonate-semialdehyde dehydrogenase (acetylating) / methylmalonate-semialdehyde dehydrogenase: EFA46_014085.
* beta-Alanine <=> 3-Oxopropanoate. beta-Alanine + 2-Oxoglutarate <=> 3-Oxopropanoate + L-Glutamate (R00908, EC 2.6.1.19, 2.6.1.55). Catalysed by 4-aminobutyrate aminotransferase: EFA46_000255; taurine---2-oxoglutarate transaminase: EFA46_014080.
* beta-Alanine => D-4'-Phosphopantothenate. ATP + (R)-4-Phosphopantoate + beta-Alanine <=> AMP + Diphosphate + D-4'-Phosphopantothenate (R09379, EC 6.3.2.36). Catalysed by 4-phosphopantoate---beta-alanine ligase: EFA46_005870.
* L-Aspartate => beta-Alanine. L-Aspartate <=> beta-Alanine + CO2 (R00489, EC 4.1.1.11). Catalysed by tyrosine decarboxylase / aspartate 1-decarboxylase: mfnA (EFA46_006260).
* 5,6-Dihydrouracil <=> 3-Ureidopropionate. 5,6-Dihydrouracil + H2O <=> 3-Ureidopropionate (R02269, EC 3.5.2.2). Catalysed by dihydropyrimidinase: EFA46_013800, EFA46_014070.
* 3-Ureidopropionate <=> beta-Alanine. 3-Ureidopropionate + H2O <=> beta-Alanine + CO2 + Ammonia (R00905, EC 3.5.1.6). Catalysed by beta-ureidopropionase / N-carbamoyl-L-amino-acid hydrolase: EFA46_013805, EFA46_014065.
* 3-Aminopropanal => beta-Alanine. 3-Aminopropanal + NAD+ + H2O <=> beta-Alanine + NADH + H+ (R00904, EC 1.2.1.3). Catalysed by aldehyde dehydrogenase (NAD+): EFA46_011420, EFA46_012920, EFA46_014120.
* 4-Aminobutyraldehyde => 4-Aminobutanoate. 4-Aminobutyraldehyde + NAD+ + H2O <=> 4-Aminobutanoate + NADH + H+ (R02549, EC 1.2.1.3). Catalysed by aldehyde dehydrogenase (NAD+): EFA46_011420, EFA46_012920, EFA46_014120.
* 1,3-Diaminopropane => 3-Aminopropanal. 1,3-Diaminopropane + Oxygen + H2O <=> 3-Aminopropanal + Ammonia + Hydrogen peroxide (R03139, EC 1.4.3.21). Catalysed by primary-amine oxidase: EFA46_013895.

[Compounds on the reference map, across all species]
Acetyl-CoA; L-Aspartate; Malonyl-CoA; beta-Alanine; Propanoyl-CoA; Uracil; L-Histidine; 3-Oxopropanoate; Spermidine; 4-Aminobutanoate; Malonate; Carnosine; 5,6-Dihydrouracil; 4-Aminobutyraldehyde; Spermine; Propynoate; Pantothenate; Propenoyl-CoA; 1,3-Diaminopropane; 3-Hydroxypropanoate; N-Acetyl-beta-alanine; beta-Alanyl-N(pi)-methyl-L-histidine; beta-Alanyl-CoA; 3-Ureidopropionate; D-4'-Phosphopantothenate; Quinolinate; beta-Alanyl-L-arginine; beta-Alanyl-L-lysine; 3-Aminopropanal; 3-Hydroxypropionyl-CoA; beta-Nitropropanoate; 3-Aminopropiononitrile

Name of this pathway: beta-Alanine metabolism - Halarchaeum sp. CBA1220
KEGG pathway halr00410
Class: Metabolism > Metabolism of other amino acids

[Related pathways]
* Fatty acid biosynthesis; Pyrimidine metabolism; Alanine, aspartate and glutamate metabolism; Arginine and proline metabolism; Cyanoamino acid metabolism; Propanoate metabolism; Pantothenate and CoA biosynthesis
